Choline degradation in Clostridium combesii

Class: Amine and polyamine metabolism. Proteins placed by automatic annotation (unreviewed entries).

Member: choline trimethylamine-lyase (EC 4.3.99.4). Genes: cutC (CS538_02640, A0A2G7HK11)
  choline = trimethylamine + acetaldehyde [RHEA:35095]
Member. Genes: cutD (CS538_02645, A0A2G7HJZ9)
  glycyl-[protein] + reduced [flavodoxin] + S-adenosyl-L-methionine = glycin-2-yl radical-[protein] + semiquinone [flavodoxin] + 5'-deoxyadenosine + L-methionine + H(+) [RHEA:61976]
